MapMan bin: Photosynthesis > photophosphorylation > chlororespiration > NADH dehydrogenase-like (NDH) complex > membrane subcomplex M > component NdhF
Species: Manihot esculenta
Database: MapMan bin assignment (MapMan store resource 540)
Identifier: 1.1.8.1.1.6
Parent bin: Photosynthesis > photophosphorylation > chlororespiration > NADH dehydrogenase-like (NDH) complex > membrane subcomplex M

Genes assigned to this bin (1):
- ndhF (NADH dehydrogenase subunit 5)
